One subsystem of AGORA2 Bacillus endophyticus 2102, a genome-scale metabolic model of Bacillus endophyticus 2102, version 2.01: 18 reactions and 5 genes.

- L-alanyl-L-aspartate + H2O <=> L-alanine + L-aspartate in the cytosol. Hydrolysis of L-alanyl-L-aspartate (EC 3.4.11.23), encoded by (g.25385.CDS.4259 or g.25385.CDS.2790 or g.25385.CDS.3162) or g.25385.CDS.4398 or g.25385.CDS.1022.
- L-alanyl-L-glutamine + H2O <=> L-alanine + L-glutamine in the cytosol. Hydrolysis of L-alanyl-L-glutamine (EC 3.4.11.23), encoded by (g.25385.CDS.4259 or g.25385.CDS.3162 or g.25385.CDS.2790) or g.25385.CDS.4398 or g.25385.CDS.1022.
- L-alanyl-L-glutamate + H2O <=> L-alanine + L-glutamate in the cytosol. Hydrolysis of L-alanyl-L-glutamate (EC 3.4.11.23), encoded by (g.25385.CDS.2790 or g.25385.CDS.3162 or g.25385.CDS.4259) or g.25385.CDS.4398 or g.25385.CDS.1022.
- L-alanylglycine + H2O <=> L-alanine + Glycine in the cytosol. Hydrolysis of L-alanylglycine (EC 3.4.11.23), encoded by (g.25385.CDS.4259 or g.25385.CDS.2790 or g.25385.CDS.3162) or g.25385.CDS.4398 or g.25385.CDS.1022.
- L-alanyl-L-histidine + H2O <=> L-alanine + L-histidine in the cytosol. Hydrolysis of L-alanyl-L-histidine (EC 3.4.11.23), encoded by (g.25385.CDS.3162 or g.25385.CDS.2790 or g.25385.CDS.4259) or g.25385.CDS.4398 or g.25385.CDS.1022.
- L-alanyl-L-leucine + H2O <=> L-alanine + L-leucine in the cytosol. Hydrolysis of L-alanyl-L-leucine (EC 3.4.11.23), encoded by (g.25385.CDS.4259 or g.25385.CDS.3162 or g.25385.CDS.2790) or g.25385.CDS.4398 or g.25385.CDS.1022.
- L-alanyl-L-threonine + H2O <=> L-alanine + L-threonine in the cytosol. Hydrolysis of L-alanyl-L-threonine (EC 3.4.11.23), encoded by (g.25385.CDS.3162 or g.25385.CDS.2790 or g.25385.CDS.4259) or g.25385.CDS.4398 or g.25385.CDS.1022.
- H2O + L-methionyl-L-alanine <=> L-alanine + L-methionine in the cytosol. Hydrolysis of L-methionyl-L-alanine (EC 3.4.11.23), encoded by (g.25385.CDS.3162 or g.25385.CDS.2790 or g.25385.CDS.4259) or g.25385.CDS.4398 or g.25385.CDS.1022.
- Glycyl-L-methionine + H2O <=> Glycine + L-methionine in the cytosol. Hydrolysis of Glycyl-L-methionine (EC 3.4.11.23), encoded by (g.25385.CDS.4259 or g.25385.CDS.3162 or g.25385.CDS.2790) or g.25385.CDS.4398 or g.25385.CDS.1022.
- Glycyl-L-asparagine + H2O <=> L-asparagine + Glycine in the cytosol. Hydrolysis of Glycyl-L-asparagine (EC 3.4.11.23), encoded by (g.25385.CDS.3162 or g.25385.CDS.2790 or g.25385.CDS.4259) or g.25385.CDS.4398 or g.25385.CDS.1022.
- Glycyl-L-aspartate + H2O <=> L-aspartate + Glycine in the cytosol. Hydrolysis of Glycyl-L-aspartate (EC 3.4.11.23), encoded by (g.25385.CDS.2790 or g.25385.CDS.3162 or g.25385.CDS.4259) or g.25385.CDS.4398 or g.25385.CDS.1022.
- Glycyl-L-glutamine + H2O <=> L-glutamine + Glycine in the cytosol. Hydrolysis of Glycyl-L-glutamine (EC 3.4.11.23), encoded by (g.25385.CDS.4259 or g.25385.CDS.2790 or g.25385.CDS.3162) or g.25385.CDS.4398 or g.25385.CDS.1022.
- Glycyl-L-glutamate + H2O <=> L-glutamate + Glycine in the cytosol. Hydrolysis of Glycyl-L-glutamate (EC 3.4.11.23), encoded by (g.25385.CDS.2790 or g.25385.CDS.3162 or g.25385.CDS.4259) or g.25385.CDS.4398 or g.25385.CDS.1022.
- Glycylleucine + H2O <=> Glycine + L-leucine in the cytosol. Hydrolysis of Glycylleucine (EC 3.4.11.2), encoded by (g.25385.CDS.3162 or g.25385.CDS.2790 or g.25385.CDS.4259) or g.25385.CDS.4398 or g.25385.CDS.1022.
- Glycylphenylalanine + H2O <=> Glycine + L-phenylalanine in the cytosol. Hydrolysis of Glycylphenylalanine (EC 3.4.11.2), encoded by (g.25385.CDS.4259 or g.25385.CDS.3162 or g.25385.CDS.2790) or g.25385.CDS.4398 or g.25385.CDS.1022.
- Glycylproline + H2O <=> Glycine + L-proline in the cytosol. Hydrolysis of Prolylglycine (EC 3.4.13.18), encoded by (g.25385.CDS.2790 or g.25385.CDS.3162 or g.25385.CDS.4259) or g.25385.CDS.4398 or g.25385.CDS.1022.
- Glycyl-L-tyrosine + H2O <=> Glycine + L-tyrosine in the cytosol. Hydrolysis of Glycyl-L-tyrosine (EC 3.4.11.23), encoded by (g.25385.CDS.3162 or g.25385.CDS.2790 or g.25385.CDS.4259) or g.25385.CDS.4398 or g.25385.CDS.1022.
- Gly-Cys + H2O => L-cysteine + Glycine in the cytosol. Gly-Cys aminopeptidase, encoded by (g.25385.CDS.3162 or g.25385.CDS.2790 or g.25385.CDS.4259) or g.25385.CDS.4398 or g.25385.CDS.1022.

Genes: g.25385.CDS.4259, g.25385.CDS.2790, g.25385.CDS.3162, g.25385.CDS.4398, g.25385.CDS.1022

Subsystem: Peptide metabolism